Organism: Tianweitania populi. Proteins placed by automatic annotation (unreviewed entries).

Sub-pathway: IMP from hypoxanthine
Step 1 of 1: hypoxanthine phosphoribosyltransferase (EC 2.4.2.8). Genes: GCM10016234_32260 (A0A8J3DTZ9)
  IMP + diphosphate = hypoxanthine + 5-phospho-alpha-D-ribose 1-diphosphate [RHEA:17973]
  GMP + diphosphate = guanine + 5-phospho-alpha-D-ribose 1-diphosphate [RHEA:25424]

Pathway: IMP biosynthesis via salvage pathway (purine metabolism) in Tianweitania populi.
